Target: Znf24
Organism: Mus musculus (translated from human by orthology)
Evidence: text mining, prediction, high-throughput screens or automatic expansion of pathway diagrams; not curated as such by hand
Identifier: Q91VN1
Protein name: Zinc finger protein 24

Text-mined or predicted regulation:
1. Erbb3 (Receptor tyrosine-protein kinase erbB-3) acts on Znf24 [NetworKIN; PMID 17570479]
2. Hck (Tyrosine-protein kinase HCK) acts on Znf24 [NetworKIN; PMID 17570479]
3. Insr (Insulin receptor) acts on Znf24 [NetworKIN; PMID 17570479]
4. Transcription factors without a cited paper, each regulates transcription of Znf24: Cebpa, Ctcf, E2f4, Egr1, Ets1, Fos, Foxa1, Hnf4a, Mitf, Sox2, Tfap2c [PAZAR, DoRothEA confidence D]; Elk1, Znf24 [ReMap, DoRothEA confidence D]; Stat1 [HOCOMOCO, PAZAR, DoRothEA confidence C]
5. Phosphorylation at Tyr335 by Erbb3 [KEA; PMID 17570479]; Hck [KEA; PMID 17570479]; Insr [KEA; PMID 17570479]